Lipid metabolism > lipid degradation > phospholipase activities > phospholipase C activities
Oryza sativa Kitaake, MapMan bin assignment (PLAZA 5.0)

Identifier: 5.7.2.3
Parent bin: Lipid metabolism > lipid degradation > phospholipase activities
Child terms with annotated genes: Lipid metabolism > lipid degradation > phospholipase activities > phospholipase C activities > phospholipase C (nPLC) (5)

Lipid metabolism > lipid degradation > phospholipase activities > phospholipase C activities > phospholipase C (nPLC) (5):
- OsKitaake03g418200
- OsKitaake01g001600
- OsKitaake01g476200
- OsKitaake03g398500
- OsKitaake11g183700
